# Alanine, aspartate and glutamate metabolism - Amycolatopsis rhizosphaerihabitans
KEGG pathway arhi00250
Organism: Amycolatopsis rhizosphaerihabitans (Prokaryotes > Bacteria > Actinomycetota > Amycolatopsis)
The steps and any description are KEGG's general ones. This genome's genes are matched to them by orthology.
Only part of this genome's gene assignments is listed here.
Class: Metabolism > Amino acid metabolism

[Reactions]
- 4-Aminobutanoate <=> Succinate semialdehyde. 4-Aminobutanoate + 2-Oxoglutarate <=> Succinate semialdehyde + L-Glutamate (R01648, EC 2.6.1.19). Catalysed by 4-aminobutyrate aminotransferase / (S)-3-amino-2-methylpropionate transaminase / 5-aminovalerate transaminase: gabT (AB5I40_20725).
- L-Glutamate <=> Ammonia + 2-Oxoglutarate. L-Glutamate + NADP+ + H2O <=> 2-Oxoglutarate + Ammonia + NADPH + H+ (R00248, EC 1.4.1.13). Catalysed by glutamate synthase (NADPH) large chain: gltB (AB5I40_15235), gltB (AB5I40_39360); glutamate synthase (NADPH) small chain: AB5I40_15230.
- L-Glutamine + 2-Oxoglutarate => L-Glutamate. 2 L-Glutamate + NADP+ <=> L-Glutamine + 2-Oxoglutarate + NADPH + H+ (R00114, EC 1.4.1.13). Catalysed by glutamate synthase (NADPH) large chain: gltB; glutamate synthase (NADPH) small chain: AB5I40_15230.
- L-Glutamine => Ammonia + L-Glutamate. L-Glutamine + H2O <=> L-Glutamate + Ammonia (R00256, EC 3.5.1.2, 6.3.5.5). Catalysed by carbamoyl-phosphate synthase large subunit: carB (AB5I40_13140); carbamoyl-phosphate synthase small subunit: carA (AB5I40_13145); phosphoribosylformylglycinamidine synthase subunit PurQ / glutaminase: purQ (AB5I40_28420).
- L-Glutamine => Carbamoyl phosphate. 2 ATP + L-Glutamine + HCO3- + H2O <=> 2 ADP + Orthophosphate + L-Glutamate + Carbamoyl phosphate (R00575, EC 6.3.5.5). Catalysed by carbamoyl-phosphate synthase large subunit: carB; carbamoyl-phosphate synthase small subunit: carA.
- L-Glutamine => 5-Phosphoribosylamine. 5-Phosphoribosylamine + Diphosphate + L-Glutamate <=> L-Glutamine + 5-Phospho-alpha-D-ribose 1-diphosphate + H2O (R01072, EC 2.4.2.14). Catalysed by amidophosphoribosyltransferase: purF (AB5I40_28505).
- L-Aspartate <=> L-Asparagine. ATP + L-Aspartate + L-Glutamine + H2O <=> AMP + Diphosphate + L-Asparagine + L-Glutamate (R00578, EC 6.3.5.4). Catalysed by asparagine synthase (glutamine-hydrolysing): asnB (AB5I40_15810), asnB (AB5I40_17120), asnB (AB5I40_23640).
- N6-(1,2-Dicarboxyethyl)-AMP => Fumarate. N6-(1,2-Dicarboxyethyl)-AMP <=> Fumarate + AMP (R01083, EC 4.3.2.2). Catalysed by adenylosuccinate lyase: purB (AB5I40_28295).
- N-(L-Arginino)succinate => Fumarate. N-(L-Arginino)succinate <=> Fumarate + L-Arginine (R01086, EC 4.3.2.1). Catalysed by argininosuccinate lyase: argH (AB5I40_45235).
